L-cysteine biosynthesis in Mycobacterium bohemicum

Class: Amino-acid biosynthesis. Proteins placed by automatic annotation (unreviewed entries).

Sub-pathway: L-cysteine from L-serine
Step 1 of 2: serine O-acetyltransferase (EC 2.3.1.30). Genes: AWB93_00240 (A0A1X1QVJ1)
  L-serine + acetyl-CoA = O-acetyl-L-serine + CoA [RHEA:24560]
